Carnitine biosynthesis in Hyaloscypha bicolor E

Class: Amine and polyamine biosynthesis. Proteins placed by automatic annotation (unreviewed entries).

Member: trimethyllysine dioxygenase (EC 1.14.11.8). Genes: K444DRAFT_532427 (A0A2J6T5A7)
  N(6),N(6),N(6)-trimethyl-L-lysine + 2-oxoglutarate + O2 = (3S)-3-hydroxy-N(6),N(6),N(6)-trimethyl-L-lysine + succinate + CO2 [RHEA:14181]
